One subsystem of Path2Models BMID000000142260, a genome-scale metabolic model of Candidatus Nitrosopumilus koreensis AR1: 21 reactions and 17 genes.
The model assigns no subsystems; reactions are grouped by the KEGG pathway of their KEGG reaction, so a group may be only a fragment of its pathway. Arrows are two-way because the pipeline did not curate directions.

1. oxalosuccinate carboxy-lyase (2-oxoglutarate-forming), EC 1.1.1.41, 1.1.1.42, 4.1.1.-
   H(+) + oxalatosuccinate(3-) <-> CO(2) + 2-oxoglutarate  (intracellular)
   Genes: NKOR_RS07590 [NKOR_07655]

2. 2-oxoglutarate:ferredoxin oxidoreductase (decarboxylating), EC 1.2.7.3
   2 H(+) + CO(2) + 2 reduced ferredoxin + succinyl-CoA(5-) <-> CoA + 2 oxidized ferredoxin + 2-oxoglutarate  (intracellular)
   Genes: NKOR_RS02060 [NKOR_02055] or NKOR_RS02065 [NKOR_02060]

3. Isocitrate:NAD+ oxidoreductase (decarboxylating), EC 1.1.1.286, 1.1.1.41
   NAD(+) + isocitrate(3-) <-> NADH(2-) + CO(2) + 2-oxoglutarate  (intracellular)
   Genes: NKOR_RS07590 [NKOR_07655]

4. R00621, EC 1.2.4.2
   2 H(+) + 2-oxoglutarate + Thiamine diphosphate <-> CO(2) + 3-Carboxy-1-hydroxypropyl-ThPP  (intracellular)
   Genes: NKOR_RS02060 [NKOR_02055] or NKOR_RS02065 [NKOR_02060]

5. R03316, EC 1.2.4.2
   [Dihydrolipoyllysine-residue succinyltransferase] S-succinyldihydrolipoyllysine + Thiamine diphosphate <-> 3-Carboxy-1-hydroxypropyl-ThPP + Enzyme N6-(lipoyl)lysine  (intracellular)
   Genes: NKOR_RS02060 [NKOR_02055] or NKOR_RS02065 [NKOR_02060]

6. enzyme N6-(dihydrolipoyl)lysine:NAD+ oxidoreductase, EC 1.8.1.4
   H(+) + NADH(2-) + Enzyme N6-(lipoyl)lysine <-> dihydrolipoylprotein + NAD(+)  (intracellular)
   Genes: NKOR_RS02060 [NKOR_02055] or NKOR_RS02065 [NKOR_02060]

7. succinyl-CoA:enzyme N6-(dihydrolipoyl)lysine S-succinyltransferase, EC 2.3.1.61
   dihydrolipoylprotein + succinyl-CoA(5-) <-> CoA + [Dihydrolipoyllysine-residue succinyltransferase] S-succinyldihydrolipoyllysine  (intracellular)
   Genes: NKOR_RS02060 [NKOR_02055] or NKOR_RS02065 [NKOR_02060]

8. (S)-malate:NAD+ oxidoreductase, EC 1.1.1.299, 1.1.1.37, 1.1.1.38
   H(+) + NADH(2-) + oxaloacetate <-> NAD(+) + (S)-malate  (intracellular)
   Genes: NKOR_RS01565 [NKOR_01540]

9. ATP:oxaloacetate carboxy-lyase (transphosphorylating;phosphoenolpyruvate-forming), EC 4.1.1.49
   CO(2) + ADP + phosphoenolpyruvate <-> ATP + oxaloacetate  (intracellular)
   Genes: pckA [NKOR_01930]

10. acetyl-CoA:oxaloacetate C-acetyltransferase (thioester-hydrolysing), EC 2.3.3.1, 2.3.3.3, 4.1.3.7
   H2O + acetyl-CoA(4-) + oxaloacetate <-> H(+) + CoA + citrate  (intracellular)
   Genes: NKOR_RS06510 [NKOR_06540] or NKOR_RS08765 [NKOR_08820]

11. citrate hydro-lyase (cis-aconitate-forming), EC 4.2.1.3, 4.2.1.4
   H2O + cis-aconitate(3-) <-> citrate  (intracellular)
   Genes: NKOR_RS07980 [NKOR_08045]

12. acetyl-CoA:oxaloacetate C-acetyltransferase [(pro-S)-carboxymethyl-forming, ADP-phosphorylating], EC 2.3.3.8, 4.1.3.6
   CoA + citrate + ATP <-> acetyl-CoA(4-) + oxaloacetate + ADP + phosphate  (intracellular)
   Genes: NKOR_RS06510 [NKOR_06540] or NKOR_RS08765 [NKOR_08820]

13. GTP:oxaloacetate carboxy-lyase (adding GTP;phosphoenolpyruvate-forming), EC 4.1.1.32
   H(+) + oxaloacetate + GTP <-> CO(2) + GDP(2-) + phosphoenolpyruvate  (intracellular)
   Genes: pckA [NKOR_01930]

14. pyruvate:thiamin diphosphate acetaldehydetransferase (decarboxylating), EC 1.2.4.1, 2.2.1.6, 4.1.1.1
   H(+) + H(+) + pyruvate + Thiamine diphosphate <-> CO(2) + 2-Hydroxyethyl-ThPP  (intracellular)
   Genes: NKOR_RS05840 [NKOR_05870] or ilvN [NKOR_06435] or ilvB [NKOR_06440]

15. ITP:oxaloacetate carboxy-lyase (adding ITP; phosphoenolpyruvate-forming), EC 4.1.1.32, 4.1.1.49
   H(+) + CO(2) + phosphoenolpyruvate + IDP <-> ITP(3-) + oxaloacetate  (intracellular)
   Genes: pckA [NKOR_01930]

16. Succinate:CoA ligase (IDP-forming), EC 6.2.1.4
   H(+) + phosphate + IDP + succinyl-CoA(5-) <-> CoA + succinate(2-) + ITP(3-)  (intracellular)
   Genes: NKOR_RS06635 [NKOR_06680] or NKOR_RS06640 [NKOR_06685]

17. Succinate:CoA ligase (ADP-forming), EC 6.2.1.4, 6.2.1.5
   ADP + phosphate + succinyl-CoA(5-) <-> CoA + succinate(2-) + ATP  (intracellular)
   Genes: NKOR_RS06635 [NKOR_06680] or NKOR_RS06640 [NKOR_06685]

18. Succinate:CoA ligase (GDP-forming), EC 6.2.1.4
   H(+) + CoA + succinate(2-) + GTP <-> GDP(2-) + phosphate + succinyl-CoA(5-)  (intracellular)
   Genes: NKOR_RS06635 [NKOR_06680] or NKOR_RS06640 [NKOR_06685]

19. Succinate:ubiquinone oxidoreductase, EC 1.3.5.1
   succinate(2-) + Ubiquinone <-> Ubiquinol + fumarate(2-)  (intracellular)
   Genes: NKOR_RS01140 [NKOR_01135] or NKOR_RS01145 [NKOR_01140] or NKOR_RS01150 [NKOR_01145] or NKOR_RS01155 [NKOR_01150]

20. Isocitrate:NADP+ oxidoreductase, EC 1.1.1.42
   H(+) + oxalatosuccinate(3-) + NADPH <-> NADP(+) + isocitrate(3-)  (intracellular)
   Genes: NKOR_RS07590 [NKOR_07655]

21. isocitrate hydro-lyase (cis-aconitate-forming), EC 4.2.1.3
   H2O + cis-aconitate(3-) <-> isocitrate(3-)  (intracellular)
   Genes: NKOR_RS07980 [NKOR_08045]

Genes: pckA, NKOR_RS02060, NKOR_RS02065, NKOR_RS06635, NKOR_RS06640, NKOR_RS07590, NKOR_RS07980, NKOR_RS06510, NKOR_RS08765, NKOR_RS01565, NKOR_RS05840, ilvN, ilvB, NKOR_RS01140, NKOR_RS01145, NKOR_RS01150, NKOR_RS01155

Subsystem: Citrate cycle (TCA cycle)